EMBL GEMs Aequorivita viscosa CGMCC 1 11023: Energy Metabolism
Organism: Aequorivita viscosa CGMCC 1 11023
4 reactions and 1 gene.
The model file names no subsystems; reactions are grouped by the subsystem or pathway that their identifiers have in BiGG, VMH, KEGG or MetaCyc, so a group may be only a fragment of its pathway.

1. Ferredoxin NADH linked hydrogenase (HYDFDN)
   3 H+ + NADH + Ferredoxin (reduced form 4:2) -> 2 H2 + NAD+ + Ferredoxin (oxidized form 4:2)  (cytosol)

2. Cytochrome-c oxidase (2 protons translocated) periplasm (CYOO2pp), EC 1.9.3.1
   4 H+ [cytosol] + 0.5 O2 [cytosol] + 2 Ferrocytochrome C [cytosol] -> H2O [cytosol] + 2 H+ [periplasm] + 2 Ferricytochrome c [cytosol]

3. Cytochrome b Cytochrome c electron transfer (CYTBCYTC)
   Ferrocytochrome c C42H53FeN8O6S2 + Ferricytochrome c <-> Ferricytochrome b + Ferrocytochrome C  (cytosol)
   Genes: WP_073217314.1

4. Cytochrome b Menaquinone oxidoreductase (CYTBMQOR2pp)
   Menaquinol 8 [cytosol] + 2 Ferricytochrome b [cytosol] -> Menaquinone 8 [cytosol] + 2 H+ [periplasm] + 2 Ferrocytochrome c C42H53FeN8O6S2 [cytosol]